MapMan bin: Protein translocation > nucleus > nuclear pore complex (NPC) > nuclear basket > nucleoporin (NUA)
Species: Zea mays
Database: MapMan bin assignment (MapMan store resource 537)
Identifier: 23.5.1.5.2
Parent bin: Protein translocation > nucleus > nuclear pore complex (NPC) > nuclear basket

Genes assigned to this bin (1):
- LOC100193455 (Nuclear-pore anchor)
